Organism: Aquilegia oxysepala
Source: MapMan bin assignment (PLAZA 5.0)

Systemic acquired resistance (16):
Aqoxy5G00666, Aqoxy1G03906, Aqoxy7G03115, Aqoxy1G00394, Aqoxy7G02848, Aqoxy5G00658, Aqoxy2G02818, Aqoxy3G00228, Aqoxy7G02315, Aqoxy7G04131, Aqoxy3G03087, Aqoxy3G03936, Aqoxy5G00661, Aqoxy4G00545, Aqoxy7G04025, Aqoxy2G00400

Defensin activities (7):
Aqoxy3G03129, Aqoxy3G03126, Aqoxy5G01512, Aqoxy4G00455, Aqoxy3G04170, Aqoxy5G00349, Aqoxy4G00457

WRKY33-dependent plant immunity (2):
Aqoxy4G02186, Aqoxy2G00396

MapMan bin: External stimuli response > pathogen > defense mechanisms
Identifier: 26.9.3
Parent bin: External stimuli response > pathogen
Child terms with annotated genes: External stimuli response > pathogen > defense mechanisms > systemic acquired resistance (SAR) (16); External stimuli response > pathogen > defense mechanisms > defensin activities (7); External stimuli response > pathogen > defense mechanisms > WRKY33-dependent plant immunity (2)
